Pentose and glucuronate interconversion in Kocuria palustris PEL

Class: Carbohydrate metabolism. Proteins placed by automatic annotation (unreviewed entries).

Member: glucuronate isomerase (EC 5.3.1.12). Genes: C884_01471 (M2YAB9)
  D-glucuronate = D-fructuronate [RHEA:13049]
